Dimethylallyl diphosphate biosynthesis in Ignatzschineria indica

Class: Isoprenoid biosynthesis. Proteins placed by automatic annotation (unreviewed entries).

Sub-pathway: dimethylallyl diphosphate from (2E)-4-hydroxy-3-methylbutenyl diphosphate
Step 1 of 1: 4-hydroxy-3-methylbut-2-enyl diphosphate reductase (EC 1.17.7.4). Genes: ispH (DC082_05085, A0A2U2ANV0)
  isopentenyl diphosphate + 2 oxidized [2Fe-2S]-[ferredoxin] + H2O = (2E)-4-hydroxy-3-methylbut-2-enyl diphosphate + 2 reduced [2Fe-2S]-[ferredoxin] + 2 H(+) [RHEA:24488]
  dimethylallyl diphosphate + 2 oxidized [2Fe-2S]-[ferredoxin] + H2O = (2E)-4-hydroxy-3-methylbut-2-enyl diphosphate + 2 reduced [2Fe-2S]-[ferredoxin] + 2 H(+) [RHEA:24825]
